Cell wall biosynthesis in Lachnospiraceae nov ERR1022402
Subsystem of AGORA2 Lachnospiraceae nov ERR1022402, a genome-scale metabolic model of Lachnospiraceae nov ERR1022402, version 2.01. It holds 29 reactions and 21 genes.
Reactions are grouped by the subsystem they have in other AGORA2 strains.

1. CDP-glycerol polyglycerophosphate glycerophosphotransferase (CDPGLYCGPT)
   N-Acetyl-beta-D-mannosaminyl-1,4-N-acetyl-D- glucosaminyldiphosphoundecaprenol + 45 CDPglycerol <-> 45 CMP + 45 proton + Prenol-45n teichoic acid  (cytoplasm)

2. D-alanine-polyphosphoribitol ligase (ALAPGPL)
   45 D-alanine + 45 ATP + Prenol-45n teichoic acid -> 45 AMP + 45 Water + 45 Diphosphate + Prenol-45n teichoic acid-alanine substituted  (cytoplasm)

3. Teichoic acid D-alanine substituted export (TECAAE)
   Peptidoglycan polymer (n-1 subunits) + Prenol-45n teichoic acid-alanine substituted <-> glycerol teichoic acid (n=45), linked, D-ala substituted + Undecaprenyl phosphate  (cytoplasm)
   Genes: unknown gene and ERR1022402.contigs.RAST.CDS.1800

4. UDP-N-acetylglucosamine:undecaprenylphosphate N-acetylglucosamine -1-phosphate transferase (ACGAMT), EC 2.7.8.33
   UDP-N-acetyl-alpha-D-glucosamine(2-) + Undecaprenyl phosphate -> UMP + Undecaprenyl diphospho N-acetyl-glucosamine  (cytoplasm)

5. Minor teichoic acid synthesis (n=30) (TECA4S)
   Water + 30 UDP-N-acetyl-D-galactosamine(2-) + 30 UDPglucose <-> minor teichoic acid (acetylgalactosamine glucose phosphate, n=30) + 30 UDP + 30 UMP  (cytoplasm)

6. phospho-N-acetylmuramoyl-pentapeptide-transferase (gamma-glutamate) (PAPPT2), EC 2.7.8.13
   UDP-N-acetylmuramoyl-L-alanyl-gamma-D-glutamyl-L-lysyl-D-alanyl-D-alanine + Undecaprenyl phosphate -> Undecaprenyl-diphospho-N-acetylmuramoyl-L-alanyl-gamma-D-glutamyl-L-lysyl-D-alanyl-D-alanine + UMP  (cytoplasm)
   Genes: ERR1022402.contigs.RAST.CDS.1926

7. UDP-N-acetylglucosamine-N-acetylmuramyl-(pentapeptide)pyrophosphoryl-undecaprenol N-acetylglucosamine transferase (UAGPT2), EC 2.4.1.227
   Undecaprenyl-diphospho-N-acetylmuramoyl-L-alanyl-gamma-D-glutamyl-L-lysyl-D-alanyl-D-alanine + UDP-N-acetyl-alpha-D-glucosamine(2-) -> proton + Undecaprenyl-diphospho-N-acetylmuramoyl-(N-acetylglucosamine)-L-alanyl-gamma-D-glutamyl-L-lysyl-D-alanyl-D-alanine + UDP  (cytoplasm)
   Genes: ERR1022402.contigs.RAST.CDS.3170

8. glutamine synthetase (uaaGgla) (GLNSP2), EC 6.3.1.2
   ATP + Ammonium + Undecaprenyl-diphospho-N-acetylmuramoyl-(N-acetylglucosamine)-L-alanyl-gamma-D-glutamyl-L-lysyl-D-alanyl-D-alanine -> ADP + proton + hydrogenphosphate + Undecaprenyl-diphospho-N-acetylmuramoyl-(N-acetylglucosamine)-L-alanyl-D-isoglutaminyl-L-lysyl-D-alanyl-D-alanine  (cytoplasm)
   Genes: ERR1022402.contigs.RAST.CDS.2083

9. phospho-N-acetylmuramoyl-pentapeptide-transferase (meso-2,6-diaminopimelate) (PAPPT3), EC 2.7.8.13
   Undecaprenyl phosphate + UDP-N-acetylmuramoyl-L-alanyl-D-glutamyl-meso-2,6-diaminopimeloyl-D-alanyl-D-alanine -> Undecaprenyl-diphospho-N-acetylmuramoyl-L-alanyl-D-glutamyl-meso-2,6-diaminopimeloyl-D-alanyl-D-alanine + UMP  (cytoplasm)
   Genes: ERR1022402.contigs.RAST.CDS.1926

10. UDP-N-acetylglucosamine-N-acetylmuramyl-(pentapeptide)pyrophosphoryl-undecaprenol N-acetylglucosamine transferase (UAGPT3), EC 2.4.1.227
   UDP-N-acetyl-alpha-D-glucosamine(2-) + Undecaprenyl-diphospho-N-acetylmuramoyl-L-alanyl-D-glutamyl-meso-2,6-diaminopimeloyl-D-alanyl-D-alanine -> proton + Undecaprenyl-diphospho-N-acetylmuramoyl-(N-acetylglucosamine)-L-ala-D-glu-meso-2,6-diaminopimeloyl-D-ala-D-ala + UDP  (cytoplasm)
   Genes: ERR1022402.contigs.RAST.CDS.3170

11. glutamine synthetase (uaagmda) (GLNSP3), EC 6.3.1.2
   ATP + Ammonium + Undecaprenyl-diphospho-N-acetylmuramoyl-(N-acetylglucosamine)-L-ala-D-glu-meso-2,6-diaminopimeloyl-D-ala-D-ala -> ADP + proton + hydrogenphosphate + Undecaprenyl-diphospho-N-acetylmuramoyl-(N-acetylglucosamine)-L-alanyl-D-glutaminyl-meso-2,6-diaminopimeloyl-D-alanyl-D-alanine  (cytoplasm)
   Genes: ERR1022402.contigs.RAST.CDS.2083

12. Peptidoglycan subunit synthesis (PEPGLY)
   Peptidoglycan polymer (n-1 subunits) + proton + Undecaprenyl-diphospho-N-acetylmuramoyl-(N-acetylglucosamine)-L-ala-D-glu-meso-2,6-diaminopimeloyl-D-ala-D-ala -> Peptidoglycan polymer (n subunits) + Carbon dioxide + Undecaprenyl diphosphate  (cytoplasm)
   Genes: ERR1022402.contigs.RAST.CDS.1116 or ERR1022402.contigs.RAST.CDS.121 or ERR1022402.contigs.RAST.CDS.1549

13. undecaprenyl-diphosphatase (UDCPDP), EC 3.6.1.27
   Water + Undecaprenyl diphosphate -> proton + hydrogenphosphate + Undecaprenyl phosphate  (cytoplasm)
   Genes: ERR1022402.contigs.RAST.CDS.1547 or ERR1022402.contigs.RAST.CDS.2721

14. Teichoic acid glucose substituted export (TECAGE)
   Peptidoglycan polymer (n-1 subunits) + Prenol-45n teichoic acid-glucose substituted <-> glycerol teichoic acid (n=45), linked, glucose substituted + Undecaprenyl phosphate  (cytoplasm)
   Genes: unknown gene and ERR1022402.contigs.RAST.CDS.1800

15. Teichoic acid unsubstituted export (TECAUE)
   Peptidoglycan polymer (n-1 subunits) + Prenol-45n teichoic acid <-> glycerol teichoic acid (n=45), linked, unsubstituted + Undecaprenyl phosphate  (cytoplasm)
   Genes: unknown gene and ERR1022402.contigs.RAST.CDS.1800

16. Polyglycerol-phosphate alpha-glucosyltransferase (PGPGT)
   Prenol-45n teichoic acid + 45 UDPglucose <-> 45 proton + Prenol-45n teichoic acid-glucose substituted + 45 UDP  (cytoplasm)

17. Ethanolamine ammonia-lyase (ETHAAL), EC 4.3.1.7
   Ethanolamine -> Acetaldehyde + Ammonium  (cytoplasm)
   Genes: ERR1022402.contigs.RAST.CDS.1772 or ERR1022402.contigs.RAST.CDS.1773

18. glucosamine-1-phosphate N-acetyltransferase (G1PACT), EC 2.3.1.157
   Acetyl-CoA + D-Glucosamine 1-phosphate -> N-Acetyl-D-glucosamine 1-phosphate + Coenzyme A + proton  (cytoplasm)
   Genes: unknown gene and ERR1022402.contigs.RAST.CDS.992

19. glutamine synthetase (uaaAgld) (GLNSP1), EC 6.3.1.2
   ATP + Ammonium + Undecaprenyl-diphospho-N-acetylmuramoyl-(N-acetylglucosamine)-L-alanyl-D-glutamyl-L-lysyl-D-alanyl-D-alanine -> ADP + proton + hydrogenphosphate + Undecaprenyl-diphospho-N-acetylmuramoyl-(N-acetylglucosamine)-L-alanyl-D-glutaminyl-L-lysyl-D-alanyl-D-alanine  (cytoplasm)
   Genes: ERR1022402.contigs.RAST.CDS.2083

20. Hexadecanoyl(palmitoyl)-glycerol-3-phosphate O-acyltransferase (HDG3PACT)
   Glycerol 3-phosphate + fa6coa,Iso-C16:0 CoA Isohexadecanoyl-CoA <-> 1-hexadecanoyl-sn-glycerol 3-phosphate + Coenzyme A  (cytoplasm)
   Genes: ERR1022402.contigs.RAST.CDS.629 and ERR1022402.contigs.RAST.CDS.461

21. phosphoglucosamine mutase (PGAMT), EC 5.4.2.10
   D-Glucosamine 1-phosphate <-> D-Glucosamine 6-phosphate  (cytoplasm)
   Genes: ERR1022402.contigs.RAST.CDS.217 or ERR1022402.contigs.RAST.CDS.1647

22. Stearoyl-glycerol-3-phosphate O-acyltransferase (SGAT)
   Glycerol 3-phosphate + Stearoyl-CoA (n-C18:0CoA) -> 1-octadecanoyl-sn-glycerol 3-phosphate + Coenzyme A  (cytoplasm)
   Genes: ERR1022402.contigs.RAST.CDS.629 and ERR1022402.contigs.RAST.CDS.461

23. Tetradecanoyl-CoA(myristoyl)-glycerol-3-phosphate O-acyltransferase (TDG3PACT)
   Glycerol 3-phosphate + Tetradecanoyl-CoA (n-C14:0CoA) <-> 1-tetradecanoyl-sn-glycerol 3-phosphate + Coenzyme A  (cytoplasm)
   Genes: ERR1022402.contigs.RAST.CDS.461 and ERR1022402.contigs.RAST.CDS.629

24. UDP-N-acetylenolpyruvoylglucosamine reductase (UAPGR), EC 1.1.1.158
   proton + Nicotinamide adenine dinucleotide phosphate - reduced + UDP-N-acetyl-3-O-(1-carboxyvinyl)-D-glucosamine -> Nicotinamide adenine dinucleotide phosphate + UDP-N-acetylmuramate  (cytoplasm)
   Genes: ERR1022402.contigs.RAST.CDS.130

25. UDP-N-acetylmuramoyl-L-alanine synthetase (UAMAS), EC 6.3.2.8
   L-alanine + ATP + UDP-N-acetylmuramate -> ADP + proton + hydrogenphosphate + UDP-N-acetylmuramoyl-L-alanine  (cytoplasm)
   Genes: ERR1022402.contigs.RAST.CDS.1665

26. UDP-N-acetylmuramoyl-L-alanyl-D-glutamate synthetase (UAMAGS), EC 6.3.2.9
   ATP + D-Glutamate + UDP-N-acetylmuramoyl-L-alanine -> ADP + proton + hydrogenphosphate + UDP-N-acetylmuramoyl-L-alanyl-D-glutamate  (cytoplasm)
   Genes: ERR1022402.contigs.RAST.CDS.1927

27. UDP-N-acetylmuramoyl-L-alanyl-D-glutamyl-meso-2,6-diaminopimelate synthetase (UAAGDS), EC 6.3.2.13
   meso-2,6-Diaminoheptanedioate + ATP + UDP-N-acetylmuramoyl-L-alanyl-D-glutamate -> ADP + proton + hydrogenphosphate + UDP-N-acetylmuramoyl-L-alanyl-D-gamma-glutamyl-meso-2,6-diaminopimelate  (cytoplasm)
   Genes: ERR1022402.contigs.RAST.CDS.3302

28. UDP-N-acetylmuramoyl-L-alanyl-D-glutamyl-meso-2,6-diaminopimeloyl-D-alanyl-D-alanine synthetase (UGMDDS), EC 6.3.2.15
   D-Alanyl-D-alanine + ATP + UDP-N-acetylmuramoyl-L-alanyl-D-gamma-glutamyl-meso-2,6-diaminopimelate -> ADP + proton + hydrogenphosphate + UDP-N-acetylmuramoyl-L-alanyl-D-glutamyl-meso-2,6-diaminopimeloyl-D-alanyl-D-alanine  (cytoplasm)

29. Undecaprenyl diphosphate synthase (UDCPDPS), EC 2.5.1.31
   Farnesyl diphosphate + 8 Isopentenyl diphosphate -> 8 Diphosphate + Undecaprenyl diphosphate  (cytoplasm)
   Genes: ERR1022402.contigs.RAST.CDS.2509